One subsystem of Path2Models BMID000000141402, a genome-scale metabolic model of Burkholderia sp. (strain 383): 1 reaction and 5 genes.
The model assigns no subsystems; reactions are grouped by the KEGG pathway of their KEGG reaction, so a group may be only a fragment of its pathway. Arrows are two-way because the pipeline did not curate directions.

reaction | equation | compartment | EC | gene rule | PMID
Acetyl-CoA:carbon-dioxide ligase (ADP-forming) | H(+) + malonyl-CoA(5-) + ADP + phosphate <=> acetyl-CoA(4-) + ATP + bicarbonate | intracellular | 6.4.1.2 | Bcep18194_A3687 or Bcep18194_A3688 or Bcep18194_A5382 or Bcep18194_A6282 or Bcep18194_B2122 | -

Subsystem: Aflatoxin biosynthesis